One subsystem of EMBL GEMs Alicyclobacillus kakegawensis NBRC 103104, a genome-scale metabolic model of Alicyclobacillus kakegawensis NBRC 103104: 3 reactions and 3 genes.
The model file names no subsystems; reactions are grouped by the subsystem or pathway that their identifiers have in BiGG, VMH, KEGG or MetaCyc, so a group may be only a fragment of its pathway.

- Fumarate + Menaquinol 6 → Succinate + Menaquinone 6 in the cytosol. FRD5 (EC 1.3.99.1), no gene assigned.
- 2-Oxoglutarate + CoA + H+ + Oxidized ferredoxin → CO2 + Succinyl-CoA + Reduced ferredoxin in the cytosol. 2-oxoglutarate synthase (rev) (EC 1.2.7.3), encoded by WP_067932063.1 and WP_067932065.1.
- NAD+ + Dihydrolipoamide → H+ + NADH + Lipoamide in the cytosol. Pyruvate dehydrogenase (dihydrolipoamide dehydrogenase) reversible (EC 1.8.1.4), encoded by WP_067932666.1.

Subsystem: TCA cycle